Organism: Chauna torquata. Proteins placed by automatic annotation (unreviewed entries).

Other members. Genes: Pts (CHATOR_R12070, A0A7L0JK82)

Pathway: tetrahydrobiopterin biosynthesis (cofactor biosynthesis) in Chauna torquata.
